# Naphthalene degradation - Pseudomonas parafulva
KEGG pathway ppv00626
Organism: Pseudomonas parafulva (Prokaryotes > Bacteria > other Gammaproteobacteria > Pseudomonas)
Projected from a reference pathway through KEGG orthologs, so not all of it need apply to this organism.
Class: Metabolism > Xenobiotics biodegradation and metabolism

## Reactions
* 1-Hydroxymethylnaphthalene => 1-Naphthaldehyde. 1-Hydroxymethylnaphthalene + NAD+ <=> 1-Naphthaldehyde + NADH + H+ (R06917, EC 1.1.1.1). Catalysed by S-(hydroxymethyl)glutathione dehydrogenase / alcohol dehydrogenase: NJ69_12750; alcohol dehydrogenase: NJ69_07070.
* (2-Naphthyl)methanol => 2-Naphthaldehyde. (2-Naphthyl)methanol + NAD+ <=> 2-Naphthaldehyde + NADH + H+ (R06927, EC 1.1.1.1). Catalysed by S-(hydroxymethyl)glutathione dehydrogenase / alcohol dehydrogenase: NJ69_12750; alcohol dehydrogenase: NJ69_07070.
